Multi-process regulation > Programmed Cell Death (PCD) system > CPR5-CKI signalling pathway
Vaccinium macrocarpon, MapMan bin assignment (PLAZA 5.0)

Identifier: 27.2.9
Parent bin: Multi-process regulation > Programmed Cell Death (PCD) system
Child terms with annotated genes: Multi-process regulation > Programmed Cell Death (PCD) system > CPR5-CKI signalling pathway > regulatory nucleoporin (CPR5) (1)

Multi-process regulation > Programmed Cell Death (PCD) system > CPR5-CKI signalling pathway > regulatory nucleoporin (CPR5) (1):
vmacro12909
